Pathway: Exopolysaccharide biosynthesis - Thermobispora bispora
KEGG pathway tbi00543
Organism: Thermobispora bispora (Prokaryotes > Bacteria > Actinomycetota > Thermobispora)
The steps and any description are KEGG's general ones. This genome's genes are matched to them by orthology.
Class: Metabolism > Glycan biosynthesis and metabolism

Extracellular polysaccharides or exopolysaccharides (EPS) are diverse macromolecules synthesized by microorganisms and secreted into the surrounding environment. Major parts of biofilms for bacterial communities are formed by exopolysaccharides, such as colonic acid, alginate, Psl polysaccharide, poly-N-acetyl-glucosamine and vibrio polysaccharide. Other examples of EPSs include amylovoran and stewartan in plant-pathogenic bacteria, as well as industrially used xanthan.

## Genes
Tbis_0891: glycosyl transferase family 4 [K02851; EC 2.7.8.33, 2.7.8.35]
Tbis_2197: glycosyl transferase family 4 [K02851; EC 2.7.8.33, 2.7.8.35]
